# Spopl
Organism: Rattus norvegicus (translated from human by orthology)
Evidence: text mining, prediction, high-throughput screens or automatic expansion of pathway diagrams; not curated as such by hand
Identifier: A0A0G2KB38

Text-mined or predicted regulation:
1. Transcription factors without a cited paper, each regulates transcription of Spopl: A0A8I5ZMQ8, E2f4, Esr1, Foxa1, Gata2, Gata3, Hnf4a, Runx1, Tfap2c [PAZAR, DoRothEA confidence D]; Egr1 [JASPAR, PAZAR, DoRothEA confidence C]; Maff [ENCODE-proximal]